# Taurine and hypotaurine metabolism - Echinops telfairi (small Madagascar hedgehog)
KEGG pathway etf00430
Organism: Echinops telfairi (small Madagascar hedgehog) (Eukaryotes > Animals > Mammals > other Eutheria)
Genes are placed on KEGG's reference pathway by orthology. The organism may not use every step.
Class: Metabolism > Metabolism of other amino acids

## Reactions
- L-Cysteine => 3-Sulfino-L-alanine. L-Cysteine + Oxygen <=> 3-Sulfino-L-alanine (R00893, EC 1.13.11.20). Catalysed by cysteine dioxygenase: CDO1 (101650861).
- L-Cysteate => Taurine. L-Cysteate <=> Taurine + CO2 (R01682, EC 4.1.1.15, 4.1.1.29). Catalysed by glutamate decarboxylase: GAD1 (101639636), GAD2 (101653629); sulfinoalanine decarboxylase / aspartate 1-decarboxylase: CSAD (101653071), GADL1 (101661091).
- Taurine => 5-L-Glutamyl-taurine. (5-L-Glutamyl)-peptide + Taurine <=> Peptide + 5-L-Glutamyl-taurine (R01687, EC 2.3.2.2). Catalysed by gamma-glutamyltranspeptidase / glutathione hydrolase: GGT7 (101656542), GGT6 (101658217); gamma-glutamyltranspeptidase / glutathione hydrolase / leukotriene-C4 hydrolase: GGT1 (101651637), GGT5 (101651945).
- Taurine => Taurocholate. Choloyl-CoA + Taurine <=> CoA + Taurocholate (R03720, EC 2.3.1.65). Catalysed by bile acid-CoA:amino acid N-acyltransferase: 101654639, 101654956.
- 3-Sulfino-L-alanine => Hypotaurine. 3-Sulfino-L-alanine <=> Hypotaurine + CO2 (R02466, EC 4.1.1.15, 4.1.1.29). Catalysed by glutamate decarboxylase: GAD1, GAD2; sulfinoalanine decarboxylase / aspartate 1-decarboxylase: CSAD, GADL1.
- Hypotaurine => Taurine. Hypotaurine + NADPH + H+ + Oxygen <=> Taurine + NADP+ + H2O (R12959, EC 1.8.1.-). Catalysed by dimethylaniline monooxygenase (N-oxide forming) / hypotaurine monooxygenase: 101644261, 101644581, FMO3 (101644905), FMO5 (101649795), 101651672, FMO2 (101651982), 101655879, 101656183.
- Cysteamine => Hypotaurine. Cysteamine + Oxygen <=> Hypotaurine (R02467, EC 1.13.11.19). Catalysed by cysteamine dioxygenase: ADO (101651245).
